Purine biosynthesis in Atopobium oral taxon 416 W9116

Genome GCF_018128285.1 (Actinomycetota); 15 of 20 orthologous groups present.

- PurF, Glutamine phosphoribosylpyrophosphate amidotransferase (COG0034; EC 2.4.2.14): J4859_RS00470 (WP_212331666.1, 502 aa)
- PurD, Phosphoribosylamine-glycine ligase (COG0151; EC 6.3.4.13): J4859_RS00440 (WP_212331651.1, 432 aa)
- PurN, Folate-dependent phosphoribosylglycinamide formyltransferase (COG0299; EC 2.1.2.2): J4859_RS00480 (WP_212331670.1, 211 aa)
- PurL1, Phosphoribosylformylglycinamidine (FGAM) synthase, synthetase domain (COG0046; EC 6.3.5.3): J4859_RS13085 (WP_212330404.1, 1248 aa)
- PurL2, Phosphoribosylformylglycinamidine (FGAM) synthase, glutamine amidotransferase domain (COG0047; EC 6.3.5.3): J4859_RS13085 (WP_212330404.1, 1248 aa)
- PurM, Phosphoribosylaminoimidazole (AIR) synthetase (COG0150; EC 6.3.3.1): J4859_RS00475 (WP_212331668.1, 354 aa)
- PurE, Phosphoribosylcarboxyaminoimidazole (NCAIR) mutase (COG0041; EC 5.4.99.18): J4859_RS00455 (WP_212331657.1, 153 aa)
- PurC, Phosphoribosylaminoimidazole-succinocarboxamide (SAICAR) synthase (COG0152; EC 6.3.2.6): J4859_RS00270 (WP_212335036.1, 291 aa)
- PurB, Adenylosuccinate lyase (COG0015; EC 4.3.2.2): J4859_RS00245 (WP_212331593.1, 450 aa)
- PurH, Phosphoribosylaminoimidazolecarboxamide formyltransferase (AICAR transformylase) (COG0138; EC 2.1.2.3): J4859_RS02820 (WP_212332625.1, 392 aa)
- PurO, Archaeal IMP cyclohydrolase (COG3363; EC 3.5.4.10): J4859_RS02825 (WP_212332627.1, 213 aa)
- PurA, Adenylosuccinate synthase (COG0104; EC 6.3.4.4): J4859_RS00435 (WP_212331649.1, 426 aa)
- GuaB, IMP dehydrogenase/GMP reductase (COG0516; EC 1.1.1.205): J4859_RS08355 (WP_212328959.1, 504 aa)
- GuaA1, GMP synthase, glutamine amidotransferase domain (COG0518; EC 6.3.5.2): J4859_RS14110 (WP_212330778.1, 530 aa)
- GuaA2, GMP synthase, PP-ATPase domain/subunit (COG0519; EC 6.3.5.2): J4859_RS14110 (WP_212330778.1, 530 aa)
Not found in this genome: PurT (COG0027), PurU (COG0788), PurS (COG1828), PurK (COG0026), PurP (COG1759)
